L-arginine degradation via ADI pathway in Halovulum marinum

Class: Amino-acid degradation. Proteins placed by automatic annotation (unreviewed entries).

Sub-pathway: carbamoyl phosphate from L-arginine
Step 1 of 2: arginine deiminase (EC 3.5.3.6). Genes: arcA (GE300_19395, A0A6L5Z5P0)
  L-arginine + H2O = L-citrulline + NH4(+) [RHEA:19597]
